# Mismatch repair - Paenalkalicoccus suaedae
KEGG pathway psua03430
Organism: Paenalkalicoccus suaedae (Prokaryotes > Bacteria > Bacilli > Paenalkalicoccus)
Derived from the reference map by orthology, which does not show that the pathway is active here.
Class: Genetic Information Processing > Replication and repair

DNA mismatch repair (MMR) is a highly conserved biological pathway that plays a key role in maintaining genomic stability. MMR corrects DNA mismatches generated during DNA replication, thereby preventing mutations from becoming permanent in dividing cells. MMR also suppresses homologous recombination and was recently shown to play a role in DNA damage signaling. Defects in MMR are associated with genome-wide instability, predisposition to certain types of cancer including HNPCC, resistance to certain chemotherapeutic agents, and abnormalities in meiosis and sterility in mammalian systems. The Escherichia coli MMR pathway has been extensively studied and is well characterized. In E. coli, the mismatch-activated MutS-MutL-ATP complex licenses MutH to incise the nearest unmethylated GATC sequence. UvrD and an exonuclease generate a gap. This gap is filled by pol III and DNA ligase. The GATC sites are then methylated by Dam. Several human MMR proteins have been identified based on their homology to E. coli MMR proteins. These include human homologs of MutS and MutL. Although E. coli MutS and MutL proteins are homodimers, human MutS and MutL homologs are heterodimers. The role of hemimethylated dGATC sites as a signal for strand discrimination is not conserved from E. coli to human. Human MMR is presumed to be nick-directed in vivo, and is thought to discriminate daughter and template strands using a strand-specific nick.

## Genes
* mutS (FLK61_32170): DNA mismatch repair protein MutS [K03555]
* FLK61_35630: endonuclease MutS2 [K07456]
* mutL (FLK61_32165): DNA mismatch repair endonuclease MutL [K03572]
* FLK61_23680: UvrD-helicase domain-containing protein [K03657; EC 5.6.2.4]
* pcrA (FLK61_27180): DNA helicase PcrA [K03657; EC 5.6.2.4]
* FLK61_30040: exodeoxyribonuclease VII large subunit [K03601; EC 3.1.11.6]
* xseB (FLK61_30045): exodeoxyribonuclease VII small subunit [K03602; EC 3.1.11.6]
* recJ (FLK61_29030): single-stranded-DNA-specific exonuclease RecJ [K07462; EC 3.1.-.-]
* ssb (FLK61_37300): single-stranded DNA-binding protein [K03111]
* ssb (FLK61_41705): single-stranded DNA-binding protein [K03111]
* ssb (FLK61_00185): single-stranded DNA-binding protein [K03111]
* dnaE (FLK61_35865): DNA polymerase III subunit alpha [K02337; EC 2.7.7.7]
* FLK61_32380: PolC-type DNA polymerase III [K03763; EC 2.7.7.7]
* dnaN (FLK61_22545): DNA polymerase III subunit beta [K02338; EC 2.7.7.7]
* dnaX (FLK61_22650): DNA polymerase III subunit gamma/tau [K02343; EC 2.7.7.7]
* holA (FLK61_29355): DNA polymerase III subunit delta [K02340; EC 2.7.7.7]
* holB (FLK61_22710): DNA polymerase III subunit delta' [K02341; EC 2.7.7.7]
* FLK61_27555: DNA polymerase III subunit epsilon [K02342; EC 2.7.7.7]
* FLK61_31865: 3'-5' exoribonuclease [K02342; EC 2.7.7.7]
* ligA (FLK61_27185): NAD-dependent DNA ligase LigA [K01972; EC 6.5.1.2]
